Pathway: Propanoate metabolism - Lactococcus protaetiae
KEGG pathway lack00640
Organism: Lactococcus protaetiae (Prokaryotes > Bacteria > Bacilli > Lactococcus)
Projected from a reference pathway through KEGG orthologs, so not all of it need apply to this organism.
Class: Metabolism > Carbohydrate metabolism

Reactions:
Oxaloacetate + Propanoyl-CoA <=> 2-Methylcitrate. 2-Methylcitrate + CoA <=> Propanoyl-CoA + Oxaloacetate + H2O (R00931, EC 2.3.3.5). Catalysed by 2-methylcitrate synthase: FLP15_06170.
Propanoyl phosphate <=> Propanoyl-CoA. Propanoyl-CoA + Orthophosphate <=> Propanoyl phosphate + CoA (R00921, EC 2.3.1.8). Catalysed by phosphate acetyltransferase: pta (FLP15_11320).
2-Oxobutanoate <=> Propanoyl-CoA. 2-Oxobutanoate + CoA <=> Propanoyl-CoA + Formate (R06987, EC 2.3.1.54). Catalysed by formate C-acetyltransferase: pflB (FLP15_06140).
Enzyme N6-(dihydrolipoyl)lysine => Enzyme N6-(lipoyl)lysine. Enzyme N6-(dihydrolipoyl)lysine + NAD+ <=> Enzyme N6-(lipoyl)lysine + NADH + H+ (R07618, EC 1.8.1.4). Catalysed by dihydrolipoyl dehydrogenase: lpdA (FLP15_02695).
Propanoate <=> Propanoyl phosphate. ATP + Propanoate <=> ADP + Propanoyl phosphate (R01353, EC 2.7.2.1). Catalysed by acetate kinase: FLP15_00640, FLP15_00665.
Acetyl-CoA => Malonyl-CoA. ATP + Acetyl-CoA + HCO3- <=> ADP + Orthophosphate + Malonyl-CoA (R00742, EC 6.4.1.2). Catalysed by acetyl-CoA carboxylase, biotin carboxylase subunit: accC (FLP15_06770); acetyl-CoA carboxylase carboxyl transferase subunit alpha: FLP15_06780; acetyl-CoA carboxylase carboxyl transferase subunit beta: FLP15_06775; acetyl-CoA carboxylase biotin carboxyl carrier protein: FLP15_06760.
2-Hydroxybutanoic acid <=> 2-Oxobutanoate. 2-Hydroxybutanoic acid + NAD+ <=> 2-Oxobutanoate + NADH + H+ (R01000, EC 1.1.1.27). Catalysed by L-lactate dehydrogenase: FLP15_08190.
